Organism: Roseovarius lutimaris. Proteins placed by automatic annotation (unreviewed entries).

Sub-pathway: AMP from ADP
Step 1 of 1: adenylate kinase (EC 2.7.4.3). Genes: adk (SAMN04487859_116104, A0A1I5EM36), adk (SAMN04487859_12441, A0A1I5G2T1)
  AMP + ATP = 2 ADP [RHEA:12973]

Sub-pathway: AMP from adenine
Step 1 of 1: adenine phosphoribosyltransferase (EC 2.4.2.7). Genes: apt (SAMN04487859_10940, A0A1I5BZK1)
  AMP + diphosphate = 5-phospho-alpha-D-ribose 1-diphosphate + adenine [RHEA:16609]

Pathway: AMP biosynthesis via salvage pathway (purine metabolism) in Roseovarius lutimaris.
